UDP-D-glucuronate biosynthesis (from myo-inositol)

Organism: Arachis duranensis
Source: Plant Reactome R-ADU-1119431

Inferred computationally, by protein orthology, from the curated rice pathway; names of forms and residue numbers follow that pathway's proteins.

Parent pathway: Carbohydrate metabolism

Steps in order:

Step 1. Myo-inositol oxygenase
Equation: O2 + Ins -> H2O + GlcA
Compartment: cytosol
Enzyme or catalyst: Homologues of inositol oxygenase (LOC_OS06G36560.1), inositol oxygenase activity (EC 1.13.99.1)
Where:
  Ins = myo-inositol
  GlcA = D-glucuronate
  Homologues of inositol oxygenase (LOC_OS06G36560.1) = any of Aradu.Z9J76, Aradu.0Z207, Aradu.HP0ZV, Aradu.BW6UM, Aradu.0LP2R, Aradu.01T4M, Aradu.35J09
Next: step 2

Step 2. Glucuronokinase
Equation: GlcA + ATP -> alpha-D-glucuronate 1-phosphate + ADP
Compartment: cytosol
Enzyme or catalyst: Homologues of Glucuronokinase (LOC_Os11g11060.1), glucuronokinase activity (EC 2.7.1.43)
Where:
  alpha-D-glucuronate 1-phosphate = D-glucuronate 1-phosphate
  Homologues of Glucuronokinase (LOC_Os11g11060.1) = any of Aradu.NU4RC, Aradu.GX58B
Next: step 3

Step 3. Glucuronate-1-phosphate uridylyltransferase
Equation: alpha-D-glucuronate 1-phosphate + UTP -> UDP-GlcA + PPi
Compartment: cytosol
Enzyme or catalyst: Aradu.XRA1G, glucuronate-1-phosphate uridylyltransferase activity (EC 2.7.7.44)
Where:
  UDP-GlcA = UDP-alpha-D-glucuronate(3-)

Members (10): Aradu.01T4M, Aradu.0LP2R, Aradu.0Z207, Aradu.35J09, Aradu.BW6UM, Aradu.GX58B, Aradu.HP0ZV, Aradu.NU4RC, Aradu.XRA1G, Aradu.Z9J76